Acetyl-CoA biosynthesis in Candidatus Rhodobacter oscarellae

Class: Metabolic intermediate biosynthesis. Proteins placed by automatic annotation (unreviewed entries).

Sub-pathway: acetyl-CoA from acetate
Step 1 of 2: acetate kinase (EC 2.7.2.1). Genes: ackA (AIOL_003382, A0A0J9E9R6)
  acetate + ATP = acetyl phosphate + ADP [RHEA:11352]
